Pathway: Dorso-ventral axis formation - Bubalus kerabau (carabao)
KEGG pathway bke04320
Organism: Bubalus kerabau (carabao) (Eukaryotes > Animals > Mammals > Artiodactyla)
Derived from the reference map by orthology, which does not show that the pathway is active here.
Only part of this genome's gene assignments is listed here.
Class: Organismal Systems > Development and regeneration

## Interactions and regulation (reference wiring, genes placed by orthology)
* EGFR activates GRB2.
* SOS2/SOS1 binds GRB2.
* KRAS binds GRB2.
* KRAS activates BRAF.
* BRAF phosphorylates MAP2K1.
* MAP2K1 phosphorylates MAPK1/MAPK3.
* MAPK1/MAPK3 phosphorylates ETS1.
* MAPK1/MAPK3 inhibits ETV6.

## Genes
* PIWIL4 (129628194): aubergine [K02156]
* PIWIL3 (129629688): aubergine [K02156]
* PIWIL1 (129629961): aubergine [K02156]
* PIWIL2 (129650335): aubergine [K02156]
* FMN2 (129657580): formin-2 [K02184]
* NOTCH1 (129623720): Notch 1 [K02599]
* CPEB4 (129633112): cytoplasmic polyadenylation element-binding protein [K02602]
* CPEB1 (129634419): cytoplasmic polyadenylation element-binding protein [K02602]
* CPEB3 (129637108): cytoplasmic polyadenylation element-binding protein [K02602]
* CPEB2 (129658122): cytoplasmic polyadenylation element-binding protein [K02602]
* ETS1 (129652513): C-ets-1 [K02678]
* SOS2 (129621308): son of sevenless [K03099]
* SOS1 (129622942): son of sevenless [K03099]
* ETV6 (129644904): ETS translocation variant 6/7 [K03211]
* EGFR (129634993): epidermal growth factor receptor [K04361; EC 2.7.10.1]
* GRB2 (129648635): growth factor receptor-bound protein 2 [K04364]
* BRAF (129659580): B-Raf proto-oncogene serine/threonine-protein kinase [K04365; EC 2.7.11.1]
* MAP2K1 (129620923): mitogen-activated protein kinase kinase 1 [K04368; EC 2.7.12.2]
* MAPK1 (129629641): mitogen-activated protein kinase 1/3 [K04371; EC 2.7.11.24]
* MAPK3 (129637806): mitogen-activated protein kinase 1/3 [K04371; EC 2.7.11.24]
* KRAS (129646279): GTPase KRas [K07827]
* NOTCH2 (129654850): Notch 2 [K20994]
* NOTCH3 (129624451): Notch 3 [K20995]
* NOTCH4 (129645782): Notch 4 [K20996]
